A KEGG organism pathway
Organism: Corynebacterium faecale (Prokaryotes > Bacteria > Actinomycetota > Corynebacterium)
Derived from the reference map by orthology, which does not show that the pathway is active here.

[Reactions]
- L-Tyrosine <=> 3-(4-Hydroxyphenyl)pyruvate. L-Tyrosine + 2-Oxoglutarate <=> 3-(4-Hydroxyphenyl)pyruvate + L-Glutamate (R00734, EC 2.6.1.9). Catalysed by histidinol-phosphate aminotransferase: pat (CFAEC_00895), hisC (CFAEC_09090), cobD (CFAEC_09755).
- 2-Hydroxy-5-carboxymethylmuconate semialdehyde <=> 5-Carboxymethyl-2-hydroxymuconate. 2-Hydroxy-5-carboxymethylmuconate semialdehyde + NAD+ + H2O <=> 5-Carboxymethyl-2-hydroxymuconate + NADH + H+ (R04418, EC 1.2.1.60). Catalysed by 5-carboxymethyl-2-hydroxymuconic-semialdehyde dehydrogenase: xylG (CFAEC_06990).
- L-Tyrosine => 3,4-Dihydroxy-L-phenylalanine. L-Tyrosine + Oxygen <=> 3,4-Dihydroxy-L-phenylalanine + H2O (R00731, EC 1.14.18.1). Catalysed by tyrosinase: melC2 (CFAEC_07835).
- 5,6-Dihydroxyindole => Indole-5,6-quinone. 2 5,6-Dihydroxyindole + Oxygen <=> 2 Indole-5,6-quinone + 2 H2O (R04884, EC 1.14.18.1). Catalysed by tyrosinase: melC2.
- 2,5-Dihydroxybenzoate => Maleylpyruvate. 2,5-Dihydroxybenzoate + Oxygen <=> Maleylpyruvate (R02656, EC 1.13.11.4). Catalysed by gentisate 1,2-dioxygenase: nagI (CFAEC_13315).
- Maleylpyruvate <=> 3-Fumarylpyruvate (R03868, EC 5.2.1.4). Catalysed by maleylpyruvate isomerase: CFAEC_13305.
- 3-Fumarylpyruvate => Pyruvate + Fumarate. 3-Fumarylpyruvate + H2O <=> Fumarate + Pyruvate (R01085, EC 3.7.1.5). Catalysed by acylpyruvate hydrolase: CFAEC_13310.
- L-Tyrosine => Dopaquinone. 3,4-Dihydroxy-L-phenylalanine + L-Tyrosine + Oxygen <=> Dopaquinone + 3,4-Dihydroxy-L-phenylalanine + H2O (R02078, EC 1.14.18.1). Catalysed by tyrosinase: melC2.
- 2-Hydroxyhepta-2,4-dienedioate => 2,4-Dihydroxyhept-2-enedioate. 2-Hydroxyhepta-2,4-dienedioate + H2O <=> 2,4-Dihydroxyhept-2-enedioate (R06897, EC 4.2.1.-). Catalysed by 2-oxo-hept-3-ene-1,7-dioate hydratase: mhpD (CFAEC_06980).
- 2,4-Dihydroxyhept-2-enedioate => Succinate semialdehyde. Succinate semialdehyde + Pyruvate <=> 2,4-Dihydroxyhept-2-enedioate (R01647, EC 4.1.2.52). Catalysed by 4-hydroxy-2-oxoheptanedioate aldolase: hpcH (CFAEC_06975).
- Succinate semialdehyde => Succinate. Succinate semialdehyde + NAD+ + H2O <=> Succinate + NADH + H+ (R00713, EC 1.2.1.16). Catalysed by succinate-semialdehyde dehydrogenase / glutarate-semialdehyde dehydrogenase: gabD1 (CFAEC_02545), gabD2 (CFAEC_06970), gabD3 (CFAEC_12190).
- Succinate semialdehyde => Succinate. Succinate semialdehyde + NADP+ + H2O <=> Succinate + NADPH + H+ (R00714, EC 1.2.1.16, 1.2.1.79). Catalysed by succinate-semialdehyde dehydrogenase / glutarate-semialdehyde dehydrogenase: gabD1, gabD2, gabD3.
- 2-Oxohept-3-enedioate => 2,4-Dihydroxyhept-2-enedioate. 2-Oxohept-3-enedioate + H2O <=> 2,4-Dihydroxyhept-2-enedioate (R04132, EC 4.2.1.-). Catalysed by 2-oxo-hept-3-ene-1,7-dioate hydratase: mhpD.

[Other genes on the map]
- hpcE (CFAEC_07000): Homoprotocatechuate catabolism bifunctional isomerase/decarboxylase

This pathway is Tyrosine metabolism - Corynebacterium faecale.
KEGG pathway cfac00350
Class: Metabolism > Amino acid metabolism
